Organism: Abyssalbus ytuae MT3330, genome GCF_022807975.1 (Bacteroidota); 5 of 5 orthologous groups of one pathway present.

- GcvP1, Glycine cleavage system protein P (pyridoxal-binding), N-terminal domain (COG0403; EC 1.4.4.2): MQE35_RS11325 (WP_255841499.1, 950 aa)
- GcvP2, Glycine cleavage system protein P (pyridoxal-binding), C-terminal domain (COG1003; EC 1.4.4.2): MQE35_RS11325 (WP_255841499.1, 950 aa)
- GcvT, Glycine cleavage system protein T (aminomethyltransferase) (COG0404; EC 2.1.2.10): MQE35_RS14900 (WP_255842273.1, 364 aa)
- GcvH, Glycine cleavage system protein H (lipoate-binding) (COG0509): MQE35_RS06730 (WP_255845600.1, 126 aa)
- Lpd, Dihydrolipoyl dehydrogenase (COG1249; EC 1.8.1.4): MQE35_RS00285 (WP_255843445.1, 468 aa), MQE35_RS01700 (WP_255843927.1, 458 aa)

Pathway or system: Glycine cleavage.
